CTP biosynthesis via salvage pathway in Flavobacterium aurantiibacter

Class: Pyrimidine metabolism. Proteins placed by automatic annotation (unreviewed entries).

Sub-pathway: CTP from cytidine
Step 1 of 3: uridine/cytidine kinase (EC 2.7.1.48). Genes: CHX27_04170 (A0A256A0Y3)
  uridine + ATP = UMP + ADP + H(+) [RHEA:16825]
  cytidine + ATP = CMP + ADP + H(+) [RHEA:24674]
